A KEGG organism pathway
Organism: Candidatus Planktophila vernalis (Prokaryotes > Bacteria > Actinomycetota > Planktophila)
Genes are placed on KEGG's reference pathway by orthology. The organism may not use every step.

## Genes
  A7sIIA15_00960: DNA-directed RNA polymerase subunit beta [K03043; EC 2.7.7.6]
  A7sIIA15_00965: DNA-directed RNA polymerase subunit beta' [K03046; EC 2.7.7.6]
  A7sIIA15_01165: DNA-directed RNA polymerase subunit alpha [K03040; EC 2.7.7.6]
  A7sIIA15_03475: DNA-directed RNA polymerase subunit omega [K03060; EC 2.7.7.6]

The pathway described above: RNA polymerase - Candidatus Planktophila vernalis
KEGG pathway pvn03020
Class: Genetic Information Processing > Transcription
